Fluorobenzoate degradation - Mycobacteroides chelonae
KEGG pathway mche00364
Organism: Mycobacteroides chelonae (Prokaryotes > Bacteria > Actinomycetota > Mycobacteroides)
Projected from a reference pathway through KEGG orthologs, so not all of it need apply to this organism.
Only part of this genome's gene assignments is listed here.
Class: Metabolism > Xenobiotics biodegradation and metabolism

Reactions
- 5-Fluoromuconolactone => 2-Maleylacetate. 5-Fluoromuconolactone + H2O <=> 2-Maleylacetate + Hydrofluoric acid (R08120, EC 3.1.1.45). Catalysed by carboxymethylenebutenolidase: BB28_16110.
- 4-Fluoromuconolactone => 2-Maleylacetate. 4-Fluoromuconolactone + H2O <=> 2-Maleylacetate + Hydrofluoric acid (R08121, EC 3.1.1.45). Catalysed by carboxymethylenebutenolidase: BB28_16110.
